Pathway: mRNA surveillance pathway - Marasmius oreades (fairy-ring mushroom)
KEGG pathway more03015
Organism: Marasmius oreades (fairy-ring mushroom) (Eukaryotes > Fungi > Basidiomycetes > Agaricomycetes)
Genes are placed on KEGG's reference pathway by orthology. The organism may not use every step.
Class: Genetic Information Processing > Translation

The mRNA surveillance pathway is a quality control mechanism that detects and degrades abnormal mRNAs. These pathways include nonsense-mediated mRNA decay (NMD), nonstop mRNA decay (NSD), and no-go decay (NGD). NMD is a mechanism that eliminates mRNAs containing premature translation-termination codons (PTCs). In vertebrates, PTCs trigger efficient NMD when located upstream of an exon junction complex (EJC). Upf3, together with Upf1 and Upf2, may signal the presence of the PTC to the 5'end of the transcript, resulting in decapping and rapid exonucleolytic digestion of the mRNA. In the NSD pathway, which targets mRNAs lacking termination codons, the ribosome is believed to translate through the 3' untranslated region and stall at the end of the poly(A) tail. NSD involves an eRF3-like protein, Ski7p, which is hypothesized to bind the empty A site of the ribosome and recruit the exosome to degrade the mRNA from the 3' end. NGD targets mRNAs with stalls in translation elongation for endonucleolytic cleavage in a process involving the Dom34 and Hbs1 proteins.

Interactions and regulation (reference wiring, genes placed by orthology)
- E1B28_003956 binds NCBP2 and E1B28_009253.
- CLP1 binds E1B28_004185.
- The complex of E1B28_001673 + YSH1 + E1B28_004159 + E1B28_005248 + E1B28_010384 binds the complex of E1B28_007253 + E1B28_011512 + E1B28_007321 + PZH1/E1B28_005475 + SSU72.
- E1B28_011560 binds E1B28_001511.
- E1B28_007543 binds the complex of E1B28_006599 + E1B28_007074.
- E1B28_006615/E1B28_009286/E1B28_011671 binds E1B28_005699/E1B28_008875.
- ERF1 binds the complex of E1B28_009253 + E1B28_000581 + E1B28_006357.
- The complex of E1B28_009253 + E1B28_000581 + E1B28_006357 binds SUP35.
- SUP35 binds E1B28_005699/E1B28_008875.
- PPH1 group (PPH1, E1B28_001093, PAB1, PPP2R5D) binds E1B28_008616.
- E1B28_008616 binds E1B28_009253.

Genes
- E1B28_003956 (66073032): uncharacterized protein [K12882]
- NCBP2 (66077824): Nuclear cap-binding protein subunit 2 [K12883]
- E1B28_006357 (66075433): uncharacterized protein [K14328]
- E1B28_009099 (66078175): uncharacterized protein [K12876]
- E1B28_003275 (66072351): uncharacterized protein [K12877]
- FAL1 (66073216): RNA helicase [K13025; EC 5.6.2.7]
- E1B28_004838 (66073914): uncharacterized protein [K14324]
- E1B28_004564 (66073640): uncharacterized protein [K14325]
- E1B28_005691 (66074767): uncharacterized protein [K12881]
- E1B28_006166 (66075242): uncharacterized protein [K12881]
- DBP5 (66080176): RNA helicase required for poly(A+) mRNA export [K18655; EC 5.6.2.7]
- E1B28_008276 (66077352): uncharacterized protein [K18723]
- E1B28_011560 (66080635): uncharacterized protein [K14284]
- E1B28_001511 (66070587): uncharacterized protein [K14285]
- SUB2 (66078947): Suppressor of the cold-sensitive snRNP biogenesis mutant brr1-1 [K12812; EC 5.6.2.7]
- E1B28_004426 (66073502): uncharacterized protein [K14294]
- E1B28_006196 (66075272): uncharacterized protein [K13171]
- E1B28_008630 (66077706): uncharacterized protein [K00565; EC 2.1.1.56]
- E1B28_004638 (66073714): uncharacterized protein [K14396]
- E1B28_003176 (66072252): uncharacterized protein [K14397]
- E1B28_004757 (66073833): uncharacterized protein [K14376; EC 2.7.7.19]
- CLP1 (66078143): Cleavage polyadenylation factor subunit clp1 [K14399; EC 2.7.1.78]
- E1B28_004185 (66073261): uncharacterized protein [K14400]
- E1B28_005248 (66074324): uncharacterized protein [K14401]
- E1B28_004159 (66073235): uncharacterized protein [K14402]
- YSH1 (66079189): endoribonuclease ysh1 [K14403; EC 3.1.27.-]
- E1B28_010384 (66079460): uncharacterized protein [K14404]
- E1B28_001673 (66070749): uncharacterized protein [K14405]
- E1B28_007321 (66076397): uncharacterized protein [K15541]
- E1B28_007253 (66076329): uncharacterized protein [K15542]
- E1B28_011512 (66080587): uncharacterized protein [K14962]
- PZH1 (66070137): serine/threonine protein phosphatase Pzh1 [K06269; EC 3.1.3.16]
- E1B28_005475 (66074551): uncharacterized protein [K06269; EC 3.1.3.16]
- SSU72 (66073527): RNA polymerase II subunit [K15544; EC 3.1.3.16]
- E1B28_006599 (66075675): uncharacterized protein [K14407]
- E1B28_007074 (66076150): uncharacterized protein [K14408]
- E1B28_007543 (66076619): uncharacterized protein [K06100]
- E1B28_006615 (66075691): uncharacterized protein [K14411]
- E1B28_009286 (66078362): uncharacterized protein [K14411]
- E1B28_011671 (66080746): uncharacterized protein [K14411]
- E1B28_005699 (66074775): uncharacterized protein [K13126]
- E1B28_008875 (66077951): uncharacterized protein [K13126]
- ERF1 (66071479): translation termination factor eRF1 [K03265]
- SUP35 (66073460): translation termination factor GTPase eRF3 [K03267]
- E1B28_009253 (66078329): uncharacterized protein [K14326; EC 5.6.2.5, 5.6.2.3]
- E1B28_000581 (66069657): uncharacterized protein [K14327]
- E1B28_008616 (66077692): uncharacterized protein [K11124; EC 3.1.-.-]
- PPH1 (66080255): Serine/threonine-protein phosphatase PP2A catalytic subunit [K04382; EC 3.1.3.16]
- E1B28_001093 (66070169): uncharacterized protein [K03456]
- PAB1 (66076412): Protein phosphatase PP2A regulatory subunit [K04354]
- PPP2R5D (66077760): Serine/threonine-protein phosphatase 2A 56 kDa regulatory subunit delta isoform [K11584]
- E1B28_004237 (66073313): uncharacterized protein [K06965]
